Organism: Sulfuracidifex tepidarius. Proteins placed by automatic annotation (unreviewed entries).

Sub-pathway: CO(2) and NH(3) from urea (urease route)
Step 1 of 1: urease (EC 3.5.1.5). Genes: ureC (IC006_2417, A0A510DXX6)
  urea + 2 H2O + H(+) = hydrogencarbonate + 2 NH4(+) [RHEA:20557]

Not placed at a step:
Other members. Genes: IC006_0420 (A0A510DSH1), IC006_0422 (A0A510DSI7), IC006_2418 (A0A510E5P8)

Pathway: urea degradation (nitrogen metabolism) in Sulfuracidifex tepidarius.
